EMBL GEMs Hydrogenovibrio marinus DSM 11271: Sterol Biosynthesis
Organism: Hydrogenovibrio marinus DSM 11271
3 reactions and 2 genes.
The model file names no subsystems; reactions are grouped by the subsystem or pathway that their identifiers have in BiGG, VMH, KEGG or MetaCyc, so a group may be only a fragment of its pathway.

1. Mevalonate kinase  atp, EC 2.7.1.36
   ATP + R Mevalonate => ADP + H+ + R 5 Phosphomevalonate  (cytosol)
   Genes: WP_051623161.1

2. Phosphomevalonate kinase, EC 2.7.4.2
   ATP + R 5 Phosphomevalonate => ADP + R 5 Diphosphomevalonate  (cytosol)

3. Diphosphomevalonate decarboxylase, EC 4.1.1.33
   ATP + R 5 Diphosphomevalonate => ADP + CO2 + Isopentenyl diphosphate + Phosphate  (cytosol)
   Genes: WP_029907606.1

Genes: WP_029907606.1, WP_051623161.1